Pathway: Cysteine and methionine metabolism - Hirschia baltica
KEGG pathway hba00270
Organism: Hirschia baltica (Prokaryotes > Bacteria > Alphaproteobacteria > Hirschia)
Derived from the reference map by orthology, which does not show that the pathway is active here.
Class: Metabolism > Amino acid metabolism

Cysteine and methionine are sulfur-containing amino acids. Cysteine is synthesized from serine through different pathways in different organism groups. In bacteria and plants, cysteine is converted from serine (via acetylserine) by transfer of hydrogen sulfide. In animals, methionine-derived homocysteine is used as sulfur source and its condensation product with serine (cystathionine) is converted to cysteine. Cysteine is metabolized to pyruvate in multiple routes. Methionine is an essential amino acid, which animals cannot synthesize. In bacteria and plants, methionine is synthesized from aspartate. S-Adenosylmethionine (SAM), synthesized from methionine and ATP, is a methyl group donor in many important transfer reactions including DNA methylation for regulation of gene expression. SAM may also be used to regenerate methionine in the methionine salvage pathway.

Cysteine biosynthesis, serine => cysteine (module M00021, complete in this genome):
1. L-Serine <=> O-Acetyl-L-serine. L-Serine + Acetyl-CoA <=> O-Acetyl-L-serine + CoA (R00586, EC 2.3.1.30). Catalysed by serine O-acetyltransferase: Hbal_0638.
2. O-Acetyl-L-serine + Hydrogen sulfide => L-Cysteine. O-Acetyl-L-serine + Hydrogen sulfide <=> L-Cysteine + Acetate (R00897, EC 2.5.1.47). Catalysed by cysteine synthase: Hbal_0345, Hbal_1341, Hbal_2630.

Methionine biosynthesis, aspartate => homoserine => methionine (module M00017, partly present):
1. L-Aspartate => 4-Phospho-L-aspartate. ATP + L-Aspartate <=> ADP + 4-Phospho-L-aspartate (R00480, EC 2.7.2.4). Catalysed by aspartate kinase: Hbal_0805.
2. 4-Phospho-L-aspartate => L-Aspartate 4-semialdehyde. L-Aspartate 4-semialdehyde + Orthophosphate + NADP+ <=> 4-Phospho-L-aspartate + NADPH + H+ (R02291, EC 1.2.1.11). Catalysed by aspartate-semialdehyde dehydrogenase: Hbal_0263.
3. L-Aspartate 4-semialdehyde <=> L-Homoserine. L-Homoserine + NAD+ <=> L-Aspartate 4-semialdehyde + NADH + H+ (R01773, EC 1.1.1.3). Catalysed by homoserine dehydrogenase: Hbal_1864. Alternatively: L-Homoserine + NADP+ <=> L-Aspartate 4-semialdehyde + NADPH + H+ (R01775, EC 1.1.1.3). Catalysed by homoserine dehydrogenase: Hbal_1864.
4. L-Homoserine <=> O-Succinyl-L-homoserine. Succinyl-CoA + L-Homoserine <=> CoA + O-Succinyl-L-homoserine (R01777, EC 2.3.1.46). Catalysed by homoserine O-succinyltransferase/O-acetyltransferase: Hbal_0644.
5. O-Succinyl-L-homoserine => L-Cystathionine. Reaction R03260. No gene is listed for this step.
6. From the product of step 3: L-Homoserine => O-Phospho-L-homoserine. Reaction R01771. No gene is listed for this step.
7. O-Phospho-L-homoserine => L-Cystathionine. Reaction R13363. No gene is listed for this step.
8. L-Cystathionine => L-Homocysteine. L-Cystathionine + H2O <=> L-Homocysteine + Ammonia + Pyruvate (R01286, EC 4.4.1.13). Catalysed by cysteine-S-conjugate beta-lyase: Hbal_1339.
9. L-Homocysteine => L-Methionine. 5-Methyltetrahydrofolate + L-Homocysteine <=> Tetrahydrofolate + L-Methionine (R00946, EC 2.1.1.13). Catalysed by 5-methyltetrahydrofolate--homocysteine methyltransferase: Hbal_0373, Hbal_0375.

Methionine degradation (module M00035, partly present):
1. L-Methionine => S-Adenosyl-L-methionine. Orthophosphate + Diphosphate + S-Adenosyl-L-methionine <=> ATP + L-Methionine + H2O (R00177, EC 2.5.1.6). Catalysed by S-adenosylmethionine synthetase: Hbal_3057.
2. S-Adenosyl-L-methionine => S-Adenosyl-L-homocysteine. S-Adenosyl-L-methionine + DNA cytosine <=> S-Adenosyl-L-homocysteine + 5-Methylcytosine in DNA (R04858, EC 2.1.1.37). Catalysed by DNA (cytosine-5)-methyltransferase 1: Hbal_0935.
3. S-Adenosyl-L-homocysteine => L-Homocysteine. S-Adenosyl-L-homocysteine + H2O <=> Adenosine + L-Homocysteine (R00192, EC 3.13.2.1). Catalysed by adenosylhomocysteinase: Hbal_0192.
4. L-Serine + L-Homocysteine => L-Cystathionine. Reaction R01290. No gene is listed for this step.

Further reactions:
- 5'-Methylthioadenosine => S-Methyl-5-thio-D-ribose 1-phosphate. 5'-Methylthioadenosine + Orthophosphate <=> Adenine + S-Methyl-5-thio-D-ribose 1-phosphate (R01402, EC 2.4.2.28). Catalysed by 5'-methylthioadenosine phosphorylase: Hbal_0748; purine-nucleoside/S-methyl-5'-thioadenosine phosphorylase / adenosine deaminase: Hbal_0766.
- Methanethiol => L-Methionine. O-Acetyl-L-homoserine + Methanethiol <=> L-Methionine + Acetate (R00651, EC 2.5.1.49). Catalysed by O-acetylhomoserine (thiol)-lyase: Hbal_0445.
- L-Homoserine => O-Acetyl-L-homoserine. Acetyl-CoA + L-Homoserine <=> CoA + O-Acetyl-L-homoserine (R01776, EC 2.3.1.31). Catalysed by homoserine O-succinyltransferase/O-acetyltransferase: Hbal_0644.
- O-Acetyl-L-homoserine => L-Homocysteine. O-Acetyl-L-homoserine + Hydrogen sulfide <=> L-Homocysteine + Acetate (R01287, EC 2.5.1.49). Catalysed by O-acetylhomoserine (thiol)-lyase: Hbal_0445.
- O-Acetyl-L-homoserine => L-Homocysteine. O-Acetyl-L-homoserine + Thiosulfate + Thioredoxin + H+ <=> L-Homocysteine + Sulfite + Thioredoxin disulfide + Acetate (R02026). Catalysed by O-acetylhomoserine (thiol)-lyase: Hbal_0445.
- 2-Oxobutanoate <=> (S)-2-Aminobutanoate. (S)-2-Aminobutanoate + 2-Oxoglutarate <=> 2-Oxobutanoate + L-Glutamate (R10991, EC 2.6.1.42). Catalysed by branched-chain amino acid aminotransferase: Hbal_0316, Hbal_0839.
- (S)-2-Aminobutanoate => gamma-L-Glutamyl-L-2-aminobutyrate. ATP + L-Glutamate + (S)-2-Aminobutanoate <=> ADP + Orthophosphate + gamma-L-Glutamyl-L-2-aminobutyrate (R10993, EC 6.3.2.2). Catalysed by glutamate---cysteine ligase: Hbal_1019.
- O-Succinyl-L-homoserine => L-Homocysteine. O-Succinyl-L-homoserine + Hydrogen sulfide <=> L-Homocysteine + Succinate (R01288, EC 2.5.1.-). Catalysed by O-succinylhomoserine sulfhydrylase: Hbal_0349.
- L-Cysteine <=> Pyruvate. L-Cysteine + H2O <=> Hydrogen sulfide + Pyruvate + Ammonia (R00782, EC 4.4.1.13, 4.4.1.28). Catalysed by cysteine-S-conjugate beta-lyase: Hbal_1339; L-cysteine desulfidase: Hbal_2630.
- 3-Sulfino-L-alanine => 3-Sulfinylpyruvate. 3-Sulfino-L-alanine + 2-Oxoglutarate <=> 3-Sulfinylpyruvate + L-Glutamate (R02619, EC 2.6.1.1). Catalysed by aspartate aminotransferase: Hbal_1093; aspartate aminotransferase: Hbal_2660.
- Mercaptopyruvate => Pyruvate. Mercaptopyruvate + Thioredoxin <=> Hydrogen sulfide + Pyruvate + Thioredoxin disulfide (R03105, EC 2.8.1.2). Catalysed by thiosulfate/3-mercaptopyruvate sulfurtransferase: Hbal_1340.
- L-Cysteine <=> Mercaptopyruvate. L-Cysteine + 2-Oxoglutarate <=> Mercaptopyruvate + Glutamate (R00896, EC 2.6.1.1). Catalysed by aspartate aminotransferase: Hbal_1093; aspartate aminotransferase: Hbal_2660.
- L-Cysteate <=> 3-Sulfopyruvate. L-Cysteate + 2-Oxoglutarate <=> 3-Sulfopyruvate + L-Glutamate (R02433, EC 2.6.1.1). Catalysed by aspartate aminotransferase: Hbal_1093; aspartate aminotransferase: Hbal_2660.
- L-Cystine => Thiocysteine. L-Cystine + H2O <=> Pyruvate + Ammonia + Thiocysteine (R02408, EC 4.4.1.13). Catalysed by cysteine-S-conjugate beta-lyase: Hbal_1339.
- L-Serine => Dehydroalanine. L-Serine <=> Dehydroalanine + H2O (R00590, EC 4.3.1.17). Catalysed by L-serine dehydratase: Hbal_0580.
- O-Phospho-L-serine <=> 3-Phosphonooxypyruvate. O-Phospho-L-serine + 2-Oxoglutarate <=> 3-Phosphonooxypyruvate + L-Glutamate (R04173, EC 2.6.1.52). Catalysed by phosphoserine aminotransferase: Hbal_2409.
- 3-Phosphonooxypyruvate <=> 3-Phospho-D-glycerate. 3-Phospho-D-glycerate + NAD+ <=> 3-Phosphonooxypyruvate + NADH + H+ (R01513, EC 1.1.1.95). Catalysed by D-3-phosphoglycerate dehydrogenase / 2-oxoglutarate reductase: Hbal_2411.
- O-Phospho-L-serine => L-Cysteine. O-Phospho-L-serine + Hydrogen sulfide <=> L-Cysteine + Orthophosphate (R07274, EC 2.5.1.47). Catalysed by cysteine synthase: Hbal_0345, Hbal_1341, Hbal_2630.
- L-Methionine S-oxide => L-Methionine. L-Methionine + Thioredoxin disulfide + H2O <=> L-Methionine S-oxide + Thioredoxin (R02025, EC 1.8.4.14). Catalysed by L-methionine (R)-S-oxide reductase: Hbal_0357.
- (2R)-3-Sulfolactate <=> 3-Sulfopyruvate. (2R)-3-Sulfolactate + NAD+ <=> 3-Sulfopyruvate + NADH + H+ (R07136, EC 1.1.1.37). Catalysed by malate dehydrogenase: Hbal_2253.

Compounds on the reference map, across all species:
S-Adenosyl-L-methionine; S-Adenosyl-L-homocysteine; Pyruvate; L-Alanine; L-Aspartate; Glutathione; Sulfate; L-Serine; L-Methionine; Sulfite; L-Cysteine; 2-Oxobutanoate; L-Homocysteine; 5'-Methylthioadenosine; 3-Phospho-D-glycerate; L-Homoserine; Hydrogen sulfide; Methanethiol; L-Aspartate 4-semialdehyde; L-Cystine; L-Cysteate; 3-Sulfino-L-alanine; D-Cysteine; Mercaptopyruvate; O-Acetyl-L-serine; O-Phospho-L-serine; O-Acetyl-L-homoserine; O-Succinyl-L-homoserine; S-Adenosylmethioninamine; 4-Methylthio-2-oxobutanoic acid; 1-Aminocyclopropane-1-carboxylate; L-Homocystine; Thiocysteine; Dehydroalanine; L-Cystathionine; (S)-2-Aminobutanoate; L-Methionine S-oxide; 4-Phospho-L-aspartate; 5-Methylthio-D-ribose; N-Formylmethionine; 3-Phosphonooxypyruvate; S-Inosyl-L-homocysteine; S-Ribosyl-L-homocysteine; S-Methyl-5-thio-D-ribose 1-phosphate; S-Methyl-5-thio-D-ribulose 1-phosphate; Nicotianamine; Aminoacyl-L-methionine; S-Glutathionyl-L-cysteine; 3-Sulfinylpyruvate; 3-Sulfopyruvate; 3-Mercaptolactate; S-Sulfo-L-cysteine; Ethylene; 3-(Methylthio)propanoate; Sulfur dioxide; 1-Deoxy-D-xylulose 5-phosphate; HSO3-; (S)-3-Sulfolactate; (2R)-3-Sulfolactate; 1,2-Dihydroxy-5-(methylthio)pent-1-en-3-one; 2,3-Diketo-5-methylthiopentyl-1-phosphate; 2-Hydroxy-3-keto-5-methylthiopentenyl-1-phosphate; N-Acyl-L-homoserine lactone; 5'-S-Methyl-5'-thioinosine; gamma-L-Glutamyl-L-2-aminobutyrate; Ophthalmate; S-Methyl-1-thio-D-xylulose 5-phosphate

Modules complete in this genome:
- Cysteine biosynthesis, serine => cysteine (M00021)

Related pathways:
- Glycolysis / Gluconeogenesis; Alanine, aspartate and glutamate metabolism; Glycine, serine and threonine metabolism; Valine, leucine and isoleucine biosynthesis; Taurine and hypotaurine metabolism; Glutathione metabolism; Pyruvate metabolism; Propanoate metabolism; Pantothenate and CoA biosynthesis; Terpenoid backbone biosynthesis; Sulfur metabolism
